Protein neddylation in Anopheles quadriannulatus

Class: Protein modification. Proteins placed by automatic annotation (unreviewed entries).

Other members. Genes: AQUA004616 (A0A182X489), AQUA015948 (A0A182XUF7)
